MapMan bin: Protein homeostasis > ubiquitin-proteasome system > ubiquitin-fold protein conjugation > ubiquitin conjugation (ubiquitylation) > ubiquitin-ligase E3 activities > U-Box E3 ligase activities > group-III ligase
Species: Musa acuminata
Database: MapMan bin assignment (PLAZA 5.0)
Identifier: 19.2.2.1.4.2.2
Parent bin: Protein homeostasis > ubiquitin-proteasome system > ubiquitin-fold protein conjugation > ubiquitin conjugation (ubiquitylation) > ubiquitin-ligase E3 activities > U-Box E3 ligase activities

Genes assigned to this bin (30):
Ma00_g03010 Ma01_g06750 Ma01_g09570 Ma02_g10520 Ma03_g01930 Ma03_g26970 Ma04_g07400 Ma04_g19700 Ma05_g00900 Ma05_g00920 Ma05_g13810 Ma06_g04150 Ma06_g12780 Ma06_g19500 Ma06_g27460 Ma07_g03310 Ma07_g19970 Ma08_g04800 Ma08_g30160 Ma08_g30880 Ma08_g30910 Ma08_g33190 Ma09_g08400 Ma09_g30210 Ma10_g10470
Ma10_g15870 Ma10_g17940 Ma11_g09050 Ma11_g09840 Ma11_g10310
